# Systemic lupus erythematosus - Sorex araneus (European shrew)
KEGG pathway sara05322
Organism: Sorex araneus (European shrew) (Eukaryotes > Animals > Mammals > Eulipotyphla)
The steps and any description are KEGG's general ones. This genome's genes are matched to them by orthology.
Class: Human Diseases > Immune disease

[Interactions and regulation (reference wiring, genes placed by orthology)]
- Key: -> activation, -| inhibition, => induced expression, =| repressed expression, --- binding, -+- dissociation, ..> indirect effect, -/- lost interaction, ... state change.
- 101546778 [IGH]/101553484 [IGH]/101557492 [IGH] -> the complex of C1S + C1QA/C1QB/C1QC + C1R
- the complex of C1S + C1QA/C1QB/C1QC + C1R -> 101550122 [C4]
- 101550122 [C4] -> C3/101550987 [C3]
- CD80/CD86 -> CD28
- 101537059 [MHC2] group (101537059 [MHC2], 101537584 [MHC2], 101537862 [MHC2], 101538134 [MHC2], 101538664 [MHC2], 101538932 [MHC2], 101539188 [MHC2], 101539716 [MHC2], 101540504 [MHC2], 101540766 [MHC2], 101544551 [MHC2], 101544821 [MHC2], 101557827 [MHC2], 101558101 [MHC2], 101558910 [MHC2], 101559440 [MHC2]) -> 101540478 [TRAV]/101550238 [TRAV]/101538799 [TRBV]
- CD40LG -> CD40
- 101546778 [IGH]/101553484 [IGH]/101557492 [IGH] -> FCGR3A

[Genes]
- CTSG (101552187): cathepsin G [K01319; EC 3.4.21.20]
- C1R (101547327): complement C1r subcomponent [K01330; EC 3.4.21.41]
- C1S (101547063): complement C1s subcomponent [K01331; EC 3.4.21.42]
- TNF (101558664): tumor necrosis factor [K03156]
- CD40 (101546061): tumor necrosis factor receptor superfamily member 5 [K03160]
- CD40LG (101552082): CD40 ligand [K03161]
- C1QA (101549442): complement C1q subcomponent subunit A [K03986]
- C1QB (101541586): complement C1q subcomponent subunit B [K03987]
- C1QC (101549707): complement C1q subcomponent subunit C [K03988]
- 101550122: complement C4-B [K03989]
- C3 (101550718): complement C3 [K03990]
- 101550987: complement C3-like [K03990]
- C5 (101558268): complement C5 [K03994]
- C6 (101551204): complement component C6 [K03995]
- C7 (101541947): complement component C7 [K03996]
- C8A (101549815): complement component C8 alpha chain [K03997]
- C8B (101549550): complement component C8 beta chain [K03998]
- C8G (101538914): complement component C8 gamma chain [K03999]
- C9 (101543016): LOW QUALITY PROTEIN: complement component C9 [K04000]
- IFNG (101540972): interferon gamma [K04687]
- GRIN2A (101552794): glutamate receptor ionotropic, NMDA 2A isoform X1 [K05209]
- GRIN2B (101542767): glutamate receptor ionotropic, NMDA 2B [K05210]
- CD80 (101539942): T-lymphocyte activation antigen CD80 [K05412]
- CD86 (101559128): T-lymphocyte activation antigen CD86 [K05413]
- IL10 (101541610): interleukin-10 [K05443]
- ACTN4 (101549420): LOW QUALITY PROTEIN: alpha-actinin-4 [K05699]
- ACTN1 (101549558): alpha-actinin-1 isoform X2 [K05699]
- FCGR3A (101553968): low affinity immunoglobulin gamma Fc region receptor III-like [K06463]
- CD28 (101543958): T-cell-specific surface glycoprotein CD28 [K06470]
- 101537059: HLA class II histocompatibility antigen, DQ beta 1 chain-like [K06752]
- 101537584: LOW QUALITY PROTEIN: HLA class II histocompatibility antigen, DQ beta 1 chain-like [K06752]
- 101537862: LOW QUALITY PROTEIN: HLA class II histocompatibility antigen, DQ beta 1 chain-like [K06752]
- 101538134: HLA class II histocompatibility antigen, DQ beta 2 chain-like [K06752]
- 101538664: SLA class II histocompatibility antigen, DQ haplotype C beta chain-like [K06752]
- 101538932: LOW QUALITY PROTEIN: rano class II histocompatibility antigen, A beta chain-like [K06752]
- 101539188: HLA class II histocompatibility antigen, DQ beta 1 chain-like [K06752]
- 101539716: LOW QUALITY PROTEIN: HLA class II histocompatibility antigen, DQ beta 1 chain-like [K06752]
- 101540504: DLA class II histocompatibility antigen, DR-1 beta chain-like [K06752]
- 101540766: HLA class II histocompatibility antigen, DR alpha chain [K06752]
- 101544551: SLA class II histocompatibility antigen, DQ haplotype D alpha chain-like isoform X1 [K06752]
- 101544821: SLA class II histocompatibility antigen, DQ haplotype D alpha chain-like isoform X1 [K06752]
- 101557827: HLA class II histocompatibility antigen, DM alpha chain [K06752]
- 101558101: HLA class II histocompatibility antigen, DM beta chain [K06752]
- 101558910: HLA class II histocompatibility antigen, DQ beta 1 chain-like [K06752]
- 101559440: HLA class II histocompatibility antigen, DQ beta 2 chain-like [K06752]
- 101546778: LOW QUALITY PROTEIN: putative V-set and immunoglobulin domain-containing-like protein IGHV4OR15-8 [K06856]
- 101553484: LOW QUALITY PROTEIN: uncharacterized protein LOC101553484 [K06856]
- 101557492: uncharacterized protein LOC101557492 [K06856]
- 101540478: T cell receptor alpha chain V region [K10784]
- 101550238: T cell receptor alpha chain V region [K10784]
- 101538799: T-cell receptor beta chain V region [K10785]
- SNRPB (101555905): small nuclear ribonucleoprotein B and B' [K11086]
- SNRPD1 (101541509): small nuclear ribonucleoprotein D1 [K11087]
- SNRPD3 (101542670): small nuclear ribonucleoprotein D3 [K11088]
- RO60 (101545534): 60 kDa SS-A/Ro ribonucleoprotein [K11089]
- SSB (101554620): lupus La protein [K11090]
- 101536990: histone H2A.V [K11251]
- 101537522: histone H2A type 1 [K11251]
- 101537829: core histone macro-H2A.1 isoform X1 [K11251]
- 101538058: histone H2A type 1-D [K11251]
- 101542408: histone H2A.J [K11251]
- 101542692: core histone macro-H2A.2 isoform X2 [K11251]
- 101547022: histone H2A type 1-D-like [K11251]
- 101547095: histone H2A type 2-C [K11251]
- 101547624: histone H2A type 2-B [K11251]
- 101548096: histone H2A type 1-D [K11251]
- 101548634: histone H2A type 1-D [K11251]
- 101549433: histone H2A type 1-D [K11251]
- 101551732: histone H2AX [K11251]
- 101554328: histone H2A type 1-A-like [K11251]
- 101555134: histone H2A type 1-H-like [K11251]
- 101555392: histone H2A type 3 [K11251]
- 105942880: histone H2A-Bbd type 2/3 [K11251]
- 101536996: histone H2B type 1-M [K11252]
- 101537793: histone H2B type 1-B [K11252]
- 101538720: histone H2B subacrosomal variant-like [K11252]
- 101539046: histone H2B type 1-J-like [K11252]
- 101545572: late histone H2B.L4 [K11252]
- 101546841: histone H2B type 2-E [K11252]
- 101547284: histone H2B type 1 [K11252]
- 101547359: histone H2B type 2-E [K11252]
- 101548366: histone H2B type 1 [K11252]
- 101549698: histone H2B type 1-J [K11252]
- 101553800: histone H2B type 1-J-like [K11252]
- 101554592: histone H2B type 1-A-like [K11252]
- 101554730: late histone H2B.L4-like [K11252]
- 101554861: histone H2B type 1-A [K11252]
- 101555650: histone H2B type 3-B [K11252]
- 101555906: histone H2B type 3-B [K11252]
- 101558567: histone H2B type 1 [K11252]
- H3F3A (101537810): histone H3.3 [K11253]
- 101538318: histone H3.2-like isoform X1 [K11253]
- 101538591: histone H3.1 [K11253]
- 101539865: histone H3-like [K11253]
- 101540326: uncharacterized protein LOC101540326 [K11253]
- 101540440: histone H3.3-like [K11253]
- 101545394: histone H3.3-like [K11253]
- 101546056: histone H3-like [K11253]
- 101546773: uncharacterized protein LOC101546773 [K11253]
- 101547887: histone H3.3-like [K11253]
- 101548139: histone H3-like [K11253]
- 101548379: histone H3.3-like [K11253]
- 101551114: histone H3.1-like [K11253]
- 101551775: histone H3.1-like [K11253]
- 101553992: histone H3.3-like [K11253]
- 101555617: uncharacterized protein LOC101555617 [K11253]
- H3F3B (101557733): histone H3.3 [K11253]
- 101558298: LOW QUALITY PROTEIN: uncharacterized protein LOC101558298 [K11253]
- 105942823: histone H3-like [K11253]
- 105942945: histone H3.3-like [K11253]
- 105943484: histone H3.3-like [K11253]
- 105943485: histone H3.1-like [K11253]
- 101547553: histone H4 [K11254]
